Glutathione biosynthesis in Jannaschia rubra

Class: Sulfur metabolism. Proteins placed by automatic annotation (unreviewed entries).

Sub-pathway: glutathione from L-cysteine and L-glutamate
Step 2 of 2: glutathione synthase (EC 6.3.2.3). Genes: gshB (JAN5088_02190, A0A0M6XRA9)
  gamma-L-glutamyl-L-cysteine + glycine + ATP = glutathione + ADP + phosphate + H(+) [RHEA:13557]
